Bile acid biosynthesis in Neogobius melanostomus

Class: Lipid metabolism. Proteins placed by automatic annotation (unreviewed entries).

Other members. Genes: ENSNMLG00000007218.1 (A0A8C6SSJ7)
